Receptor: GP1BA
Organism: Equus caballus

Ligands in cell-cell communication lists:
1. F2: listed by ConnectomeDB2025; inferred from the human pair; PMID 11024046, 2933256
2. KNG1: listed by ConnectomeDB2025; inferred from the human pair; PMID 9269768
3. VWF: listed by ConnectomeDB2025; inferred from the human pair; PMID 12087105, 12183630, 6336654